L-kynurenine degradation in Lysobacter daejeonensis GH1-9

Class: Amino-acid degradation. Proteins placed by automatic annotation (unreviewed entries).

Sub-pathway: L-alanine and anthranilate from L-kynurenine
Step 1 of 1: kynureninase (EC 3.7.1.3). Genes: kynU (N800_01510, A0A0A0EWU2)
  L-kynurenine + H2O = anthranilate + L-alanine + H(+) [RHEA:16813]
  3-hydroxy-L-kynurenine + H2O = 3-hydroxyanthranilate + L-alanine + H(+) [RHEA:25143]
